Novobiocin biosynthesis - Mammaliicoccus fleurettii
KEGG pathway sff00401
Organism: Mammaliicoccus fleurettii (Prokaryotes > Bacteria > Bacilli > Mammaliicoccus)
The steps and any description are KEGG's general ones. This genome's genes are matched to them by orthology.
Class: Metabolism > Biosynthesis of other secondary metabolites

[Reactions]
L-Tyrosine <=> 3-(4-Hydroxyphenyl)pyruvate. L-Tyrosine + 2-Oxoglutarate <=> 3-(4-Hydroxyphenyl)pyruvate + L-Glutamate (R00734, EC 2.6.1.9). Catalysed by histidinol-phosphate aminotransferase: FOB90_06255, hisC (FOB90_09890).
Prephenate => 3-(4-Hydroxyphenyl)pyruvate. Prephenate + NAD+ <=> 3-(4-Hydroxyphenyl)pyruvate + CO2 + NADH + H+ (R01728, EC 1.3.1.12). Catalysed by prephenate dehydrogenase: FOB90_00645.
